# Protein homeostasis > autophagy

Organism: Punica granatum
Source: MapMan bin assignment (PLAZA 5.0)

Protein homeostasis > autophagy > initiation complex (10):
PGR004G0083, PGR042G2858, PGR102G2816, PGR102G2861, PGR102G2863, PGR107G0004, PGR114G0002, PGR119G1062, PGR119G2105, PGR142G1236

Protein homeostasis > autophagy > nucleation complexes (7):
PGR031G3051, PGR004G2419, PGR042G1550, PGR119G1808, PGR083G2076, PGR031G3931, PGR102G2506

Protein homeostasis > autophagy > phagophore expansion (31):
PGR004G0850, PGR004G0809, PGR142G1681, PGR044G1116, PGR031G1229, PGR119G2390, PGR044G0272, PGR142G1672, PGR031G1819, PGR044G1639, PGR142G2472, PGR004G1940, PGR142G1772, PGR142G3225, PGR044G1515, PGR083G0067, PGR083G2211, PGR042G0272, PGR042G2528, PGR044G1972, PGR083G0549, PGR142G2029, PGR083G0875, PGR042G3996, PGR142G1068,
PGR042G2076, PGR031G2850, PGR044G0319, PGR083G1837, PGR031G2196, PGR142G3637

Identifier: 19.3
Parent bin: Protein homeostasis
Child terms with annotated genes: Protein homeostasis > autophagy > initiation complex (10); Protein homeostasis > autophagy > nucleation complexes (7); Protein homeostasis > autophagy > phagophore expansion (31)
